Peptidyl-diphthamide biosynthesis in Panurus biarmicus

Class: Protein modification. Proteins placed by automatic annotation (unreviewed entries).

Member: 2-(3-amino-3-carboxypropyl)histidine synthase (EC 2.5.1.108). Genes: Dph1 (PANBIA_R06806, A0A7K6LZ76)
  L-histidyl-[translation elongation factor 2] + S-adenosyl-L-methionine = 2-[(3S)-amino-3-carboxypropyl]-L-histidyl-[translation elongation factor 2] + S-methyl-5'-thioadenosine + H(+) [RHEA:36783]
Member: diphthine methyl ester synthase (EC 2.1.1.314). Genes: Dph5 (PANBIA_R09171, A0A7K6MNX9)
  2-[(3S)-amino-3-carboxypropyl]-L-histidyl-[translation elongation factor 2] + 4 S-adenosyl-L-methionine = diphthine methyl ester-[translation elongation factor 2] + 4 S-adenosyl-L-homocysteine + 3 H(+) [RHEA:42652]
Other members. Genes: Dph2 (PANBIA_R01820, A0A7K6M8F8)
